Secondary metabolism > phenolics > p-coumaroyl-CoA biosynthesis > phenylalanine ammonia lyase activity
Oryza alta, MapMan bin assignment (PLAZA 5.0)

Identifier: 9.2.1.1
Parent bin: Secondary metabolism > phenolics > p-coumaroyl-CoA biosynthesis
Child terms with annotated genes: Secondary metabolism > phenolics > p-coumaroyl-CoA biosynthesis > phenylalanine ammonia lyase activity > phenylalanine ammonia lyase (PAL) (12); Secondary metabolism > phenolics > p-coumaroyl-CoA biosynthesis > phenylalanine ammonia lyase activity > substrate adaptor of regulatory SCF ubiquitin ligase (KFB-PAL) (8); Secondary metabolism > phenolics > p-coumaroyl-CoA biosynthesis > phenylalanine ammonia lyase activity > substrate adaptor of regulatory SCF ubiquitin ligase (SAGL1) (6)

Secondary metabolism > phenolics > p-coumaroyl-CoA biosynthesis > phenylalanine ammonia lyase activity > phenylalanine ammonia lyase (PAL) (12):
GWHGAZTO071269, GWHGAZTO034961, GWHGAZTO019591, GWHGAZTO019592, GWHGAZTO080159, GWHGAZTO030502, GWHGAZTO083870, GWHGAZTO071263, GWHGAZTO030501, GWHGAZTO071266, GWHGAZTO071267, GWHGAZTO080157

Secondary metabolism > phenolics > p-coumaroyl-CoA biosynthesis > phenylalanine ammonia lyase activity > substrate adaptor of regulatory SCF ubiquitin ligase (KFB-PAL) (8):
- GWHGAZTO011126
- GWHGAZTO017113
- GWHGAZTO019073
- GWHGAZTO039435
- GWHGAZTO062993
- GWHGAZTO068842
- GWHGAZTO070692
- GWHGAZTO088211

Secondary metabolism > phenolics > p-coumaroyl-CoA biosynthesis > phenylalanine ammonia lyase activity > substrate adaptor of regulatory SCF ubiquitin ligase (SAGL1) (6):
- GWHGAZTO022305
- GWHGAZTO000679
- GWHGAZTO068787
- GWHGAZTO017058
- GWHGAZTO008497
- GWHGAZTO060830
